Pathway: Porphyrin metabolism - Choristoneura fumiferana (eastern spruce budworm)
KEGG pathway cfum00860
Organism: Choristoneura fumiferana (eastern spruce budworm) (Eukaryotes > Animals > Insects > Lepidoptera)
Genes are placed on KEGG's reference pathway by orthology. The organism may not use every step.
Only part of this genome's gene assignments is listed here.
Class: Metabolism > Metabolism of cofactors and vitamins

Porphyrins are a group of chemical compounds with the backbone ring structure consisting of four linked pyrrole units. Metal complexes of porphyrins, as well as those of corrinoids with the one-carbon shorter ring structure, play important biological roles. They include iron-containing heme, magnesium-containing chlorophyll, nickel-containing coenzyme F430 and cobalt-containing cobamide (such as vitamin B12 coenzyme) as shown in this map.

Heme biosynthesis, plants and bacteria, glutamate => heme (module M00121, partly present):
1) L-Glutamate => L-Glutamyl-tRNA(Glu). tRNA(Glu) + L-Glutamate + ATP <=> L-Glutamyl-tRNA(Glu) + Diphosphate + AMP (R05578, EC 6.1.1.17). Catalysed by glutamyl-tRNA synthetase: GluRS-m (141431314); bifunctional glutamyl/prolyl-tRNA synthetase: GluProRS (141432815).
2) L-Glutamyl-tRNA(Glu) => (S)-4-Amino-5-oxopentanoate. Reaction R04109.
3) (S)-4-Amino-5-oxopentanoate => 5-Aminolevulinate. Reaction R02272.
4) 5-Aminolevulinate => Porphobilinogen. Reaction R00036.
5) Porphobilinogen => Hydroxymethylbilane. 4 Porphobilinogen + H2O <=> Hydroxymethylbilane + 4 Ammonia (R00084, EC 2.5.1.61). Catalysed by hydroxymethylbilane synthase: l(3)02640 (141444181).
6) Hydroxymethylbilane => Uroporphyrinogen III. Hydroxymethylbilane <=> Uroporphyrinogen III + H2O (R03165, EC 4.2.1.75). Catalysed by uroporphyrinogen-III synthase: Uros1 (141434594).
7) Uroporphyrinogen III => Coproporphyrinogen III. Uroporphyrinogen III <=> Coproporphyrinogen III + 4 CO2 (R03197, EC 4.1.1.37). Catalysed by uroporphyrinogen decarboxylase: Urod (141443151).
8) Coproporphyrinogen III => Protoporphyrinogen IX. Coproporphyrinogen III + Oxygen <=> Protoporphyrinogen IX + 2 CO2 + 2 H2O (R03220, EC 1.3.3.3). Catalysed by coproporphyrinogen III oxidase: Coprox (141436420).
9) Protoporphyrinogen IX => Protoporphyrin. Protoporphyrinogen IX + 3 Oxygen <=> Protoporphyrin + 3 Hydrogen peroxide (R03222, EC 1.3.3.4). Catalysed by protoporphyrinogen/coproporphyrinogen III oxidase: Ppox (141427243).
10) Protoporphyrin => Heme. Reaction R00310.

Further reactions:
  Coproporphyrinogen III => Coproporphyrin III. Coproporphyrinogen III + 3 Oxygen <=> Coproporphyrin III + 3 Hydrogen peroxide (R04178, EC 1.3.3.15). Catalysed by protoporphyrinogen/coproporphyrinogen III oxidase: Ppox.
  Glycine => 5-Aminolevulinate. Succinyl-CoA + Glycine <=> 5-Aminolevulinate + CoA + CO2 (R00830, EC 2.3.1.37). Catalysed by 5-aminolevulinate synthase: Alas (141427629).
  Uroporphyrinogen I => Coproporphyrinogen I. Uroporphyrinogen I <=> Coproporphyrinogen I + 4 CO2 (R04972, EC 4.1.1.37). Catalysed by uroporphyrinogen decarboxylase: Urod.
  Fe2+ => Fe3+. Oxygen + 4 Fe2+ + 4 H+ <=> 4 Fe3+ + 2 H2O (R00078, EC 1.16.3.1). Catalysed by ferritin heavy chain: Fer1HCH (141442926); frataxin: fh (141427585).
  Biliverdin => Bilirubin. Bilirubin + NAD+ <=> Biliverdin + NADH + H+ (R02391, EC 1.3.1.24). Catalysed by biliverdin reductase / flavin reductase: 141432464.
  Bilirubin => Bilirubin beta-diglucuronide. 2 UDP-glucuronate + Bilirubin <=> 2 UDP + Bilirubin beta-diglucuronide (R02389, EC 2.4.1.17). Catalysed by glucuronosyltransferase: 141430256, UGT47A1 (141432743), 141436964, 141440399, 141442827.
  Bilirubin beta-diglucuronide => D-Urobilinogen. Bilirubin beta-diglucuronide + 2 H2O + 3 Reduced acceptor <=> D-Urobilinogen + 2 D-Glucuronate + 3 Acceptor (R04979, EC 3.2.1.31). Catalysed by beta-glucuronidase: 141437513.
  Biliverdin => Bilirubin. Bilirubin + NADP+ <=> Biliverdin + NADPH + H+ (R02393, EC 1.3.1.24). Catalysed by biliverdin reductase / flavin reductase: 141432464.
  Heme => Heme O. Heme + H2O + trans,trans-Farnesyl diphosphate <=> Heme O + Diphosphate (R07411, EC 2.5.1.141). Catalysed by heme o synthase: Cox10 (141428302).
  Heme O => Heme A. Heme O + H2O + 2 Acceptor <=> Heme A + 2 Reduced acceptor (R07412, EC 1.17.99.9). Catalysed by heme a synthase: 141436399.
